One subsystem of EMBL GEMs Lewinella persica DSM 23188, a genome-scale metabolic model of Lewinella persica DSM 23188: 27 reactions and 23 genes.
The model file names no subsystems; reactions are grouped by the subsystem or pathway that their identifiers have in BiGG, VMH, KEGG or MetaCyc, so a group may be only a fragment of its pathway.

reaction | equation | compartment | EC | gene rule | PMID
Acetylornithine deacetylase | N2-Acetyl-L-ornithine + H2O => Acetate + Ornithine | cytosol | 3.5.1.16 | WP_020568586.1 | -
Ornithine carbamoyltransferase | Carbamoyl phosphate + Ornithine <=> L-Citrulline + H+ + Phosphate | cytosol | 2.1.3.3 | WP_020566845.1 | -
Argininosuccinate synthase | L-Aspartate + ATP + L-Citrulline => AMP + N(omega)-(L-Arginino)succinate + H+ + Diphosphate | cytosol | 6.3.4.5 | WP_020568470.1 | -
Argininosuccinate lyase | N(omega)-(L-Arginino)succinate <=> L-Arginine + Fumarate | cytosol | 4.3.2.1 | WP_020569383.1 | -
Arginine decarboxylase | L-Arginine + H+ => Agmatine + CO2 | cytosol | 4.1.1.19 | WP_020570301.1 | -
Agmatinase | Agmatine + H2O => Putrescine + Urea | cytosol | 3.5.3.11 | WP_020568754.1 | -
Putrescine Transaminase | 2-Oxoglutarate + Putrescine => 4-Aminobutanal + L-Glutamate | cytosol | 2.6.1.82 | - | -
N-acetylglutamate synthase | Acetyl-CoA + L-Glutamate => N-Acetyl-L-glutamate + CoA + H+ | cytosol | 2.3.1.1 | - | -
Acetylglutamate kinase | N-Acetyl-L-glutamate + ATP => N-Acetyl-L-glutamyl 5-phosphate + ADP | cytosol | 2.7.2.8 | WP_020570776.1 | -
N-acetyl-g-glutamyl-phosphate reductase | N-Acetyl-L-glutamate 5-semialdehyde + NADP+ + Phosphate <=> N-Acetyl-L-glutamyl 5-phosphate + H+ + NADPH | cytosol | 1.2.1.38 | WP_020568469.1 | -
Acetylornithine transaminase | N2-Acetyl-L-ornithine + 2-Oxoglutarate <=> N-Acetyl-L-glutamate 5-semialdehyde + L-Glutamate | cytosol | 2.6.1.11 | WP_020566832.1 or WP_020568468.1 | -
N-acetylornithine deacetylase | N-Acetyl-L-glutamate 5-semialdehyde + H2O => Acetate + L-Glutamate 5-semialdehyde | cytosol | - | WP_020568586.1 | -
L-glutamate 5-semialdehyde dehydratase (spontaneous) | L-Glutamate 5-semialdehyde => 1-Pyrroline-5-carboxylate + H+ + H2O | cytosol | - | none (spontaneous) | -
1-pyrroline-5-carboxylate dehydrogenase | 1-Pyrroline-5-carboxylate + 2 H2O + NAD+ => L-Glutamate + H+ + NADH | cytosol | 1.5.1.12 | WP_020567307.1 or WP_020570641.1 | -
Glutamate 5-kinase | ATP + L-Glutamate => ADP + L-Glutamate 5-phosphate | cytosol | 2.7.2.11 | WP_020567538.1 | -
Glutamate-5-semialdehyde dehydrogenase | L-Glutamate 5-phosphate + H+ + NADPH => L-Glutamate 5-semialdehyde + NADP+ + Phosphate | cytosol | 1.2.1.41 | WP_020569352.1 | -
Glutamate 5 semialdehyde dehydrogenase | L-Glutamate 5-phosphate + H+ + NADH => L-Glutamate 5-semialdehyde + NAD+ + Phosphate | cytosol | 1.2.1.41 | WP_020569352.1 | -
Pyrroline-5-carboxylate reductase | 1-Pyrroline-5-carboxylate + 2 H+ + NADPH => NADP+ + L-Proline | cytosol | 1.5.1.2 | WP_020571232.1 | -
Proline dehydrogenase | FAD + L-Proline => 1-Pyrroline-5-carboxylate + FADH2 + H+ | cytosol | 1.5.99.8 | WP_020567307.1 | -
Spermidine synthase | S-Adenosylmethioninamine + Putrescine => 5-Methylthioadenosine + H+ + Spermidine | cytosol | 2.5.1.16 | WP_020568609.1 | -
Methylthioadenosine nucleosidase | 5-Methylthioadenosine + H2O => 5-Methylthio-D-ribose + Adenine | cytosol | 3.2.2.9 | WP_020568884.1 | -
Ornithine cyclodeaminase | Ornithine => Ammonium + L-Proline | cytosol | 4.3.1.12 | WP_020568485.1 | -
Ornithine transaminase | 2-Oxoglutarate + Ornithine => L-Glutamate + L-Glutamate 5-semialdehyde | cytosol | 2.6.1.13 | WP_020566832.1 or WP_020569102.1 | -
Adenosylmethionine decarboxylase | S-Adenosyl-L-methionine + H+ => S-Adenosylmethioninamine + CO2 | cytosol | 4.1.1.50 | WP_020568608.1 | -
Carbamoyl-phosphate synthase (glutamine-hydrolysing) | 2 ATP + L-Glutamine + H2O + Bicarbonate => 2 ADP + Carbamoyl phosphate + L-Glutamate + 2 H+ + Phosphate | cytosol | 6.3.5.5 | WP_020567630.1 or WP_044101907.1 or (WP_020567630.1 and WP_044101907.1) | -
Succinate-semialdehyde dehydrogenase (NAD) | H2O + NAD+ + Succinic semialdehyde => 2 H+ + NADH + Succinate | cytosol | 1.2.1.24 | WP_020570797.1 | -
Succinate-semialdehyde dehydrogenase (NADP) | H2O + NADP+ + Succinic semialdehyde => 2 H+ + NADPH + Succinate | cytosol | 1.2.1.79 | WP_020570797.1 | -

Genes: WP_020570776.1, WP_020568586.1, WP_020566832.1, WP_020568468.1, WP_020568608.1, WP_020568754.1, WP_020568469.1, WP_020570301.1, WP_020569383.1, WP_020568470.1, WP_020567630.1, WP_044101907.1, WP_020569352.1, WP_020567538.1, WP_020568884.1, WP_020566845.1, WP_020568485.1, WP_020569102.1, WP_020567307.1, WP_020570641.1, WP_020571232.1, WP_020568609.1, WP_020570797.1

Subsystem: Arginine and proline metabolism